Bacterial chemotaxis - Flavobacterium magnum
KEGG pathway fmg02030
Organism: Flavobacterium magnum (Prokaryotes > Bacteria > Bacteroidota > Flavobacterium)
Genes are placed on KEGG's reference pathway by orthology. The organism may not use every step.
Only part of this genome's gene assignments is listed here.
Class: Cellular Processes > Cell motility

Chemotaxis is the process by which cells sense chemical gradients in their environment and then move towards more favorable conditions. In chemotaxis, events at the receptors control autophosphorylation of the CheA histidine kinase, and the phosphohistidine is the substrate for the response regulator CheY, which catalyzes the transfer of the phosphoryl group to a conserved aspartate. The resulting CheY-P can interact with the switch mechanism in the motor. This interaction causes a change in behavior, such as in direction or speed of rotation of flagella.

Genes:
* HYN48_08980: chemotaxis protein CheB [K03412; EC 3.1.1.61, 3.5.1.44]
